Organism: Brugia malayi. Proteins placed by automatic annotation (unreviewed entries).

Member: deoxyhypusine monooxygenase (EC 1.14.99.29). Genes: Bma-dohh-1 (A0A4E9FD05)
  [eIF5A protein]-deoxyhypusine + AH2 + O2 = [eIF5A protein]-hypusine + A + H2O [RHEA:14101]

Pathway: eIF5A hypusination (protein modification) in Brugia malayi.
